L-histidine degradation into L-glutamate in Paraburkholderia diazotrophica

Class: Amino-acid degradation. Proteins placed by automatic annotation (unreviewed entries).

Sub-pathway: N-formimidoyl-L-glutamate from L-histidine
Step 1 of 3: histidine ammonia-lyase (EC 4.3.1.3). Genes: hutH (SAMN05192539_100168, A0A1H6Q319)
  L-histidine = trans-urocanate + NH4(+) [RHEA:21232]
Step 2 of 3: urocanate hydratase (EC 4.2.1.49). Genes: hutU (SAMN05192539_100170, A0A1H6Q330)
  4-imidazolone-5-propanoate = trans-urocanate + H2O [RHEA:13101]
Step 3 of 3: imidazolonepropionase (EC 3.5.2.7). Genes: hutI (SAMN05192539_100172, A0A1H6Q3A4)
  4-imidazolone-5-propanoate + H2O = N-formimidoyl-L-glutamate [RHEA:23660]
